# Redox homeostasis > reactive carbonyl scavenging > oxylipin carbonyl degradation > plastidial alkenal/alkenone oxidoreductase (AOR)

Organism: Marchantia polymorpha
Source: MapMan bin assignment (MapMan store resource 538)

Genes assigned to this bin (1):
- mapoly0034s0003

Identifier: 10.7.1.2
Parent bin: Redox homeostasis > reactive carbonyl scavenging > oxylipin carbonyl degradation
